MapMan bin: Amino acid metabolism > degradation > cysteine > sulfur dioxygenase
Species: Calamus simplicifolius
Database: MapMan bin assignment (PLAZA 5.0)
Identifier: 4.2.6.2
Parent bin: Amino acid metabolism > degradation > cysteine

Genes assigned to this bin (1):
- CALSI_Maker00046803
